Valine, leucine, and isoleucine metabolism in Capnocytophaga sp oral taxon 329 str F0087
Subsystem of AGORA2 Capnocytophaga sp oral taxon 329 str F0087, a genome-scale metabolic model of Capnocytophaga sp oral taxon 329 str F0087, version 2.01. It holds 18 reactions and 7 genes.

- 2-methylbutanoyl-CoA(4-) + dihydrolipoamide <=> S-(2-Methylbutanoyl)-dihydrolipoamide + CoA in the cytosol. (S)-2-methylbutanoyl-CoA:enzyme N6-(dihydrolipoyl)lysine S-(2-methylbutanoyl)transferase (EC 2.3.1.168), encoded by HMPREF9074_RS01165.
- dihydrolipoamide + Isovaleryl-CoA <=> S-(2-Methylbutanoyl)-dihydrolipoamide + CoA in the cytosol. 3-methylbutanoyl-CoA:enzyme N6-(dihydrolipoyl)lysine (EC 2.3.1.168), encoded by HMPREF9074_RS01165.
- 2-Methyl-1-hydroxybutyl-TPP + lipoamide <=> S-(2-Methylbutanoyl)-dihydrolipoamide + Thiamine diphosphate in the cytosol. LPAMMBT2 (EC 1.2.4.4), encoded by HMPREF9074_RS00445 and HMPREF9074_RS00445.
- 3-methyl-2-oxobutanoate + H+ + Thiamine diphosphate => 2-Methyl-1-hydroxypropyl-TPP + CO2 in the cytosol. Branched-chain alpha-keto acid dehydrogenase, E1 component, beta subunit (EC 1.2.4.4), encoded by HMPREF9074_RS00445 and HMPREF9074_RS00445.
- 2-Methyl-1-hydroxypropyl-TPP + lipoamide <=> S-(2-Methylpropanoyl)-dihydrolipoamide + Thiamine diphosphate in the cytosol. LPAMMPT (EC 1.2.4.4), encoded by HMPREF9074_RS00445 and HMPREF9074_RS00445.
- dihydrolipoamide + isobutyryl-CoA(4-) <=> S-(2-Methylpropanoyl)-dihydrolipoamide + CoA in the cytosol. 2-methylpropanoyl-coa[c]:enzyme N6-(dihydrolipoyl)lysine (EC 2.3.1.168), encoded by HMPREF9074_RS01165.
- 3-methyl-2-oxopentanoate + H+ + Thiamine diphosphate => 2-Methyl-1-hydroxybutyl-TPP + CO2 in the cytosol. 3 methyl 2 oxopentanoate decarboxylase (EC 1.2.4.4), encoded by HMPREF9074_RS00445 and HMPREF9074_RS00445.
- 4-methyl-2-oxopentanoate + H+ + Thiamine diphosphate => 3-Methyl-1-hydroxybutyl-TPP + CO2 in the cytosol. 4-methyl-2-oxopentanoate decarboxylase (EC 1.2.4.4), encoded by HMPREF9074_RS00445 and HMPREF9074_RS00445.
- 3-Methyl-1-hydroxybutyl-TPP + lipoamide <=> S-(3-Methylbutanoyl)-dihydrolipoamide + Thiamine diphosphate in the cytosol. LPAMMBT (EC 1.2.4.4), encoded by HMPREF9074_RS00445 and HMPREF9074_RS00445.
- H+ + Pyruvate + Thiamine diphosphate => CO2 + Hydroxy ethyl Thiamin diphosphate in the cytosol. pyruvatethiamin diphosphate acetaldehydetransferase (EC 2.2.1.6), encoded by unknown gene and HMPREF9074_RS11290.
- S-Acetyldihydrolipoamide + Thiamine diphosphate => Hydroxy ethyl Thiamin diphosphate + lipoamide in the cytosol. Lipoamide synthase (EC 1.2.4.1), encoded by HMPREF9074_RS11290 and unknown gene.
- 2 2-methylbutanoyl-CoA(4-) + O2 => 2 2-methylcrotonoyl-CoA(4-) + 2 H2O in the cytosol. (S)-2-methylbutanoyl-CoA:oxygen 2,3-oxidoreductase (EC 1.3.8.1), encoded by HMPREF9074_RS06930.
- 2-Oxoglutarate + L-isoleucine <=> 3-methyl-2-oxopentanoate + L-glutamate in the cytosol. Isoleucine Transaminase (EC 2.6.1.42), encoded by HMPREF9074_RS04210.
- 2-Oxoglutarate + L-leucine <=> 4-methyl-2-oxopentanoate + L-glutamate in the cytosol. Leucine Transaminase (EC 2.6.1.42, 2.6.1.6, 2.6.1.67), encoded by HMPREF9074_RS04210.
- 2-Oxoglutarate + L-valine <=> 3-methyl-2-oxobutanoate + L-glutamate in the cytosol. Valine Transaminase (EC 2.6.1.42, 2.6.1.6), encoded by HMPREF9074_RS04210.
- 2 H2O + 3 L-leucine => CO2 + 2 Isocaproate + Isovalerate, 3-Methylbutanoate + 3 Ammonium in the cytosol. Leucine oxidation by gut bacteria, no gene assigned.
- 3-methylbut-2-enoyl-CoA(4-) + ATP + Bicarbonate <=> trans-3-methylglutaconyl-CoA(5-) + ADP + H+ + phosphate in the cytosol. Methylcrotonyl-CoA carboxylase (EC 6.4.1.4), encoded by unknown gene and HMPREF9074_RS01130.
- Hydroxymethylglutaryl-CoA <=> trans-3-methylglutaconyl-CoA(5-) + H2O in the cytosol. (S)-3-Hydroxy-3-methylglutaryl-CoA hydro-lyase (EC 4.2.1.18), encoded by HMPREF9074_RS06765.